Hypericibacter-adhaerens (paromita98/RECONSTRUCTION-OF-GENOME-SCALE-METABOLIC-MODEL): PEPTIDOGLYCANSYN-PWY2
Organism: Hypericibacter adhaerens
14 reactions and 10 genes.

1. glutamate racemase, EC 5.1.1.3
   L-Glutamate <-> D-Glutamate  (cytosol)
   Genes: NZ_CP042582_1_2001682_2000567

2. UDP-N-acetylmuramoyl-L-alanine:D-glutamate ligase(ADP-forming), EC 6.3.2.9
   ATP + D-Glutamate + UDP-N-acetylmuramoyl-L-alanine -> Phosphate + H+ + ADP + UDP-N-acetylmuramoyl-L-alanyl-D-glutamate  (cytosol)
   Genes: NZ_CP042582_1_1279332_1277965

3. UDP-N-acetylmuramoyl-L-alanyl-D-glutamate:(L)-meso-2,6-diaminoheptanedioate gamma-ligase (ADP-forming), EC 6.3.2.13
   ATP + meso-2,6-Diaminopimelate + UDP-N-acetylmuramoyl-L-alanyl-D-glutamate -> Phosphate + H+ + ADP + UDP-N-acetylmuramoyl-L-alanyl-D-gamma-glutamyl-meso-2-6-diaminopimelate  (cytosol)
   Genes: NZ_CP042582_1_1283331_1281934

4. UDP-N-acetylmuramoyl-L-alanyl-D-glutamyl-meso-2,6-diaminoheptanedioate:D-alanyl-D-alanine ligase(ADP-forming), EC 6.3.2.10
   ATP + Ala-Ala + UDP-N-acetylmuramoyl-L-alanyl-D-gamma-glutamyl-meso-2-6-diaminopimelate -> Phosphate + H+ + ADP + UDP-N-acetylmuramoyl-L-alanyl-D-glutamyl-6-carboxy-L-lysyl-D-alanyl- D-alanine  (cytosol)
   Genes: NZ_CP042582_1_1281817_1280513

5. UDP-N-acetylmuramoyl-L-alanyl-gamma-D-glutamyl-meso-2,6-diaminopimeloyl-D-alanyl-D-alanine:undecaprenyl-phosphate phospho-N-acetylmuramoyl-pentapeptide-transferase, EC 2.7.8.13
   Undecaprenylphosphate + UDP-N-acetylmuramoyl-L-alanyl-D-glutamyl-6-carboxy-L-lysyl-D-alanyl- D-alanine <-> UMP + Undecaprenyl-diphospho-N-acetylmuramoyl-L-alanyl-D-glutamyl-meso-2-6-diaminopimeloyl-D-alanyl-D-alanine  (cytosol)
   Genes: NZ_CP042582_1_1280440_1279355

6. UDPMurAc(oyl-L-Ala-D-gamma-Glu-L-Lys-D-Ala-D-Ala):undecaprenyl-phosphate phospho-N-acetylmuramoyl-pentapeptide-transferase, EC 2.7.8.13
   Undecaprenylphosphate + UDPMurAc(oyl-L-Ala-D-gamma-Glu-L-Lys-D-Ala-D-Ala) <-> UMP + MurAc(oyl-L-Ala-D-gamma-Glu-L-Lys-D-Ala-D-Ala)-diphospho- undecaprenol  (cytosol)
   Genes: NZ_CP042582_1_1280440_1279355

7. UDP-N-acetyl-D-glucosamine:N-acetyl-alpha-D-muramyl(oyl-L-Ala-gamma-D-Glu-L-Lys-D-Ala-D-Ala)-diphosphoundecaprenol 4-beta-N-acetylglucosaminlytransferase, EC 2.4.1.227
   UDP-N-acetylglucosamine + MurAc(oyl-L-Ala-D-gamma-Glu-L-Lys-D-Ala-D-Ala)-diphospho- undecaprenol <-> UDP + Undecaprenyl-diphospho-N-acetylmuramoyl-(N-acetylglucosamine)-L-alanyl-gamma-D-glutamyl-L-lysyl-D-alanyl-D-alanine  (cytosol)
   Genes: NZ_CP042582_1_1276850_1275726

8. UDP-N-acetyl-D-glucosamine:undecaprenyl-diphospho-N-acetylmuramoyl-L-alanyl-gamma-D-glutamyl-meso-2,6-diaminopimeloyl-D-alanyl-D-alanine 4-beta-N-acetylglucosaminlytransferase, EC 2.4.1.227
   UDP-N-acetylglucosamine + Undecaprenyl-diphospho-N-acetylmuramoyl-L-alanyl-D-glutamyl-meso-2-6-diaminopimeloyl-D-alanyl-D-alanine <-> UDP + Undecaprenyl-diphospho-N-acetylmuramoyl--N-acetylglucosamine-L-ala-D-glu-meso-2-6-diaminopimeloyl-D-ala-D-ala  (cytosol)
   Genes: NZ_CP042582_1_1276850_1275726

9. Phosphoenolpyruvate:UDP-N-acetyl-D-glucosamine 1-carboxyvinyl-transferase, EC 2.5.1.7
   Phosphoenolpyruvate + UDP-N-acetylglucosamine -> Phosphate + UDP-N-acetylglucosamine enolpyruvate  (cytosol)
   Genes: NZ_CP042582_1_4132572_4131295

10. UDP-N-acetylmuramate:NADP+ oxidoreductase, EC 1.3.1.98, 1.1.1.158
   H+ + NADH + UDP-N-acetylglucosamine enolpyruvate -> NAD + UDP-MurNAc  (cytosol)
   Genes: NZ_CP042582_1_1274233_1273325

11. UDP-N-acetylmuramate:L-alanine ligase (ADP-forming), EC 6.3.2.8
   ATP + L-Alanine + UDP-MurNAc -> Phosphate + H+ + ADP + UDP-N-acetylmuramoyl-L-alanine  (cytosol)
   Genes: NZ_CP042582_1_1275627_1274308

12. UDP-N-acetylmuramate:NADP+ oxidoreductase, EC 1.3.1.98, 1.1.1.158
   H+ + NADPH + UDP-N-acetylglucosamine enolpyruvate -> NADP + UDP-MurNAc  (cytosol)
   Genes: NZ_CP042582_1_1274233_1273325

13. D-AlanineD-Alanine ligase (ADP-forming), EC 6.3.2.4
   ATP + 2 D-Alanine -> Phosphate + H+ + ADP + Ala-Ala  (cytosol)
   Genes: NZ_CP042582_1_1273301_1272399

14. UDP-N-acetylmuramoyl-L-alanyl-D-glutamyl-L-lysine:alanyl-D-alanine ligase (ADP-forming), EC 6.3.2.10
   ATP + Ala-Ala + UDP-N-acetylmuramoyl-L-alanyl-D-glutamyl-L-lysine -> Phosphate + H+ + ADP + UDP-N-acetylmuramoyl-L-alanyl-D-glutamyl-L-lysyl-D-alanyl-D-alanine  (cytosol)
   Genes: NZ_CP042582_1_1281817_1280513

Genes: NZ_CP042582_1_2001682_2000567, NZ_CP042582_1_4132572_4131295, NZ_CP042582_1_1273301_1272399, NZ_CP042582_1_1279332_1277965, NZ_CP042582_1_1283331_1281934, NZ_CP042582_1_1274233_1273325, NZ_CP042582_1_1275627_1274308, NZ_CP042582_1_1281817_1280513, NZ_CP042582_1_1276850_1275726, NZ_CP042582_1_1280440_1279355